Glycine, serine and threonine metabolism - Pseudomonas fluorescens SBW25
KEGG pathway pfs00260
Organism: Pseudomonas fluorescens SBW25 (Prokaryotes > Bacteria > other Gammaproteobacteria > Pseudomonas)
Derived from the reference map by orthology, which does not show that the pathway is active here.
Class: Metabolism > Amino acid metabolism

Serine is derived from 3-phospho-D-glycerate, an intermediate of glycolysis, and glycine is derived from serine. Threonine is an essential amino acid, which animals cannot synthesize. In bacteria and plants, threonine is derived from aspartate.

[Betaine degradation, bacteria, betaine => pyruvate (module M00975, complete in this genome)]
1. Betaine => N,N-Dimethylglycine. Betaine + NADH + H+ + Oxygen <=> N,N-Dimethylglycine + NAD+ + Formaldehyde + H2O (R13016, EC 1.14.13.251). Catalysed by glycine betaine monooxygenase A: PFLU_5660; glycine betaine monooxygenase B: PFLU_5659.
2. N,N-Dimethylglycine => Sarcosine. N,N-Dimethylglycine + 2 Oxidized ferredoxin + H2O <=> Sarcosine + Formaldehyde + 2 Reduced ferredoxin + 2 H+ (R13028, EC 1.5.7.3). Catalysed by N,N-dimethylglycine/sarcosine dehydrogenase: PFLU_5664; N,N-dimethylglycine/sarcosine dehydrogenase ferredoxin subunit: PFLU_5663; N,N-dimethylglycine/sarcosine catabolism electron transfer flavoprotein subunit alpha: PFLU_5662; N,N-dimethylglycine/sarcosine catabolism electron transfer flavoprotein subunit beta: PFLU_5661.
3. Sarcosine => Glycine. Sarcosine + H2O + Oxygen <=> Glycine + Formaldehyde + Hydrogen peroxide (R00610, EC 1.5.3.1). Catalysed by sarcosine oxidase, subunit alpha: PFLU_2317, soxA (PFLU_5649); sarcosine oxidase, subunit beta: soxB (PFLU_2319), soxB (PFLU_5651); sarcosine oxidase, subunit delta: PFLU_2318, soxD (PFLU_5650); sarcosine oxidase, subunit gamma: PFLU_2316, PFLU_5648. Alternatively: Sarcosine + Tetrahydrofolate + Oxygen <=> Glycine + 5,10-Methylenetetrahydrofolate + Hydrogen peroxide (R12967, EC 1.5.3.24). Catalysed by sarcosine oxidase, subunit alpha: PFLU_2317, soxA; sarcosine oxidase, subunit beta: soxB; sarcosine oxidase, subunit delta: PFLU_2318, soxD; sarcosine oxidase, subunit gamma: PFLU_2316, PFLU_5648. Alternatively: Sarcosine + 2 Oxidized ferredoxin + H2O <=> Glycine + Formaldehyde + 2 Reduced ferredoxin + 2 H+ (R13029, EC 1.5.7.3). Catalysed by N,N-dimethylglycine/sarcosine dehydrogenase: PFLU_5664; N,N-dimethylglycine/sarcosine dehydrogenase ferredoxin subunit: PFLU_5663; N,N-dimethylglycine/sarcosine catabolism electron transfer flavoprotein subunit alpha: PFLU_5662; N,N-dimethylglycine/sarcosine catabolism electron transfer flavoprotein subunit beta: PFLU_5661.
4. Glycine <=> L-Serine. 5,10-Methylenetetrahydrofolate + Glycine + H2O <=> Tetrahydrofolate + L-Serine (R00945, EC 2.1.2.1). Catalysed by glycine hydroxymethyltransferase: glyA (PFLU_5330), glyA (PFLU_5652).
5. L-Serine => Pyruvate. L-Serine <=> Pyruvate + Ammonia (R00220, EC 4.3.1.17, 4.3.1.19). Catalysed by L-serine dehydratase: sdaA (PFLU_1035), PFLU_4898, sdaA (PFLU_5679); threonine dehydratase: ilvA (PFLU_5823).

[Threonine biosynthesis, aspartate => homoserine => threonine (module M00018, complete in this genome)]
1. L-Aspartate => 4-Phospho-L-aspartate. ATP + L-Aspartate <=> ADP + 4-Phospho-L-aspartate (R00480, EC 2.7.2.4). Catalysed by aspartate kinase: PFLU_4747.
2. 4-Phospho-L-aspartate => L-Aspartate 4-semialdehyde. L-Aspartate 4-semialdehyde + Orthophosphate + NADP+ <=> 4-Phospho-L-aspartate + NADPH + H+ (R02291, EC 1.2.1.11). Catalysed by aspartate-semialdehyde dehydrogenase: PFLU_4192.
3. L-Aspartate 4-semialdehyde <=> L-Homoserine. L-Homoserine + NAD+ <=> L-Aspartate 4-semialdehyde + NADH + H+ (R01773, EC 1.1.1.3). Catalysed by homoserine dehydrogenase: PFLU_2011, PFLU_5006. Alternatively: L-Homoserine + NADP+ <=> L-Aspartate 4-semialdehyde + NADPH + H+ (R01775, EC 1.1.1.3). Catalysed by homoserine dehydrogenase: PFLU_2011, PFLU_5006.
4. L-Homoserine => O-Phospho-L-homoserine. ATP + L-Homoserine <=> ADP + O-Phospho-L-homoserine (R01771, EC 2.7.1.39). Catalysed by phosphoserine / homoserine phosphotransferase: PFLU_4641; homoserine kinase type II: thrB (PFLU_0077).
5. O-Phospho-L-homoserine => L-Threonine. O-Phospho-L-homoserine + H2O <=> L-Threonine + Orthophosphate (R01466, EC 4.2.3.1). Catalysed by threonine synthase: PFLU_2009, thrC (PFLU_5005).

[Serine biosynthesis, glycerate-3P => serine (module M00020, complete in this genome)]
1. 3-Phospho-D-glycerate <=> 3-Phosphonooxypyruvate. 3-Phospho-D-glycerate + NAD+ <=> 3-Phosphonooxypyruvate + NADH + H+ (R01513, EC 1.1.1.95). Catalysed by D-3-phosphoglycerate dehydrogenase / 2-oxoglutarate reductase: PFLU_2307, serA (PFLU_5829).
2. 3-Phosphonooxypyruvate <=> O-Phospho-L-serine. O-Phospho-L-serine + 2-Oxoglutarate <=> 3-Phosphonooxypyruvate + L-Glutamate (R04173, EC 2.6.1.52). Catalysed by phosphoserine aminotransferase: serC (PFLU_1644).
3. O-Phospho-L-serine => L-Serine. O-Phospho-L-serine + H2O <=> L-Serine + Orthophosphate (R00582, EC 3.1.3.3). Catalysed by phosphoserine phosphatase: PFLU_0504, PFLU_0853; phosphoserine / homoserine phosphotransferase: PFLU_4641.

[Betaine biosynthesis, choline => betaine (module M00555, complete in this genome)]
1. Choline => Betaine aldehyde. Choline + Acceptor <=> Betaine aldehyde + Reduced acceptor (R01025, EC 1.1.99.1). Catalysed by choline dehydrogenase: betA (PFLU_5686).
2. Betaine aldehyde => Betaine. Betaine aldehyde + NAD+ + H2O <=> Betaine + NADH + 2 H+ (R02565, EC 1.2.1.8). Catalysed by betaine-aldehyde dehydrogenase: PFLU_1502, betB (PFLU_5685). Alternatively: Betaine aldehyde + NADP+ + H2O <=> Betaine + NADPH + 2 H+ (R02566, EC 1.2.1.8). Catalysed by betaine-aldehyde dehydrogenase: PFLU_1502, betB.

[Glycine cleavage system (module M00621, complete in this genome)]
1. Glycine + Lipoylprotein <=> [Protein]-S8-aminomethyldihydrolipoyllysine + CO2 (R03425, EC 1.4.4.2). Catalysed by glycine cleavage system P protein (glycine dehydrogenase): PFLU_4897.
2. [Protein]-S8-aminomethyldihydrolipoyllysine + Tetrahydrofolate <=> Dihydrolipoylprotein + 5,10-Methylenetetrahydrofolate + Ammonia (R04125, EC 2.1.2.10). Catalysed by glycine cleavage system T protein (aminomethyltransferase): PFLU_2330, PFLU_2333, PFLU_4899, gcvT (PFLU_5874).
3. Dihydrolipoylprotein => Lipoylprotein. Dihydrolipoylprotein + NAD+ <=> Lipoylprotein + NADH + H+ (R03815, EC 1.8.1.4). Catalysed by dihydrolipoyl dehydrogenase: lpd (PFLU_1822), PFLU_3967.
4. From the substrate of step 2: Glycine + Tetrahydrofolate => Ammonia + 5,10-Methylenetetrahydrofolate. Glycine + Tetrahydrofolate + NAD+ <=> 5,10-Methylenetetrahydrofolate + Ammonia + CO2 + NADH + H+ (R01221, EC 1.4.1.27). Catalysed by glycine cleavage system P protein (glycine dehydrogenase): PFLU_4897; dihydrolipoyl dehydrogenase: lpd, PFLU_3967; glycine cleavage system T protein (aminomethyltransferase): PFLU_2330, PFLU_2333, PFLU_4899, gcvT; glycine cleavage system H protein: PFLU_4896, gcvH (PFLU_5873).

[Cysteine biosynthesis, homocysteine + serine => cysteine (module M00338, complete in this genome)]
1. L-Serine + L-Homocysteine => L-Cystathionine. L-Serine + L-Homocysteine <=> L-Cystathionine + H2O (R01290, EC 4.2.1.22). Catalysed by cystathionine beta-synthase: PFLU_3406.
2. L-Cystathionine <=> L-Cysteine. L-Cystathionine + H2O <=> L-Cysteine + Ammonia + 2-Oxobutanoate (R01001, EC 4.4.1.1). Catalysed by cystathionine gamma-lyase: PFLU_3407.

[Further reactions]
  L-Aspartate 4-semialdehyde => L-2,4-Diaminobutanoate. L-Glutamate + L-Aspartate 4-semialdehyde <=> 2-Oxoglutarate + L-2,4-Diaminobutanoate (R06977, EC 2.6.1.76). Catalysed by diaminobutyrate-2-oxoglutarate transaminase: PFLU_2198, PFLU_3217, PFLU_4378.
  L-Threonine <=> Glycine. L-Threonine <=> Glycine + Acetaldehyde (R00751, EC 4.1.2.48). Catalysed by threonine aldolase: PFLU_4749, ltaE (PFLU_5654).
  Aminoacetone => Methylglyoxal. Aminoacetone + H2O + Oxygen <=> Methylglyoxal + Ammonia + Hydrogen peroxide (R02529, EC 1.4.3.4). Catalysed by monoamine oxidase: PFLU_4065.
  Glycine <=> L-Allothreonine. L-Allothreonine <=> Glycine + Acetaldehyde (R06171, EC 4.1.2.48). Catalysed by threonine aldolase: PFLU_4749, ltaE.
  Glycine => N,N-Dimethylglycine. 2 S-Adenosyl-L-methionine + Glycine <=> 2 S-Adenosyl-L-homocysteine + N,N-Dimethylglycine (R10060, EC 2.1.1.156). Catalysed by glycine/sarcosine N-methyltransferase: PFLU_2095.
  L-Threonine => 2-Oxobutanoate. L-Threonine <=> 2-Oxobutanoate + Ammonia (R00996, EC 4.3.1.19). Catalysed by threonine dehydratase: ilvA.
  L-Serine <=> D-Serine (R00589, EC 5.1.1.10). Catalysed by amino-acid racemase: PFLU_3010.
  L-Serine => L-Cysteine. L-Serine + Hydrogen sulfide <=> L-Cysteine + H2O (R00891, EC 4.2.1.22). Catalysed by cystathionine beta-synthase: PFLU_3406.
  L-Serine => Phosphatidylserine. CDP-diacylglycerol + L-Serine <=> CMP + Phosphatidylserine (R01800, EC 2.7.8.8). Catalysed by CDP-diacylglycerol---serine O-phosphatidyltransferase: PFLU_2917; CDP-diacylglycerol---serine O-phosphatidyltransferase: PFLU_5217.
  L-Serine => L-Tryptophan. L-Serine + Indoleglycerol phosphate <=> L-Tryptophan + D-Glyceraldehyde 3-phosphate + H2O (R02722, EC 4.2.1.20). Catalysed by tryptophan synthase alpha chain: trpA (PFLU_0035); tryptophan synthase beta chain: trpB (PFLU_0036).
  D-Glycerate <=> Hydroxypyruvate. D-Glycerate + NAD+ <=> Hydroxypyruvate + NADH + H+ (R01388, EC 1.1.1.29, 1.1.1.81). Catalysed by glycerate dehydrogenase: hprA (PFLU_0920); glyoxylate/hydroxypyruvate/2-ketogluconate reductase: tkrA (PFLU_0968); glyoxylate/hydroxypyruvate reductase: PFLU_4037.
  D-Glycerate <=> Hydroxypyruvate. D-Glycerate + NADP+ <=> Hydroxypyruvate + NADPH + H+ (R01392, EC 1.1.1.79, 1.1.1.81). Catalysed by glyoxylate/hydroxypyruvate/2-ketogluconate reductase: tkrA; glyoxylate/hydroxypyruvate reductase: PFLU_4037.
  D-Glycerate => 2-Phospho-D-glycerate. D-Glycerate + ATP <=> 2-Phospho-D-glycerate + ADP (R08572, EC 2.7.1.165). Catalysed by glycerate 2-kinase: PFLU_3004; glycerate 2-kinase: PFLU_1800.
  2-Phospho-D-glycerate <=> 3-Phospho-D-glycerate (R01518, EC 5.4.2.12). Catalysed by 2,3-bisphosphoglycerate-independent phosphoglycerate mutase: gpmI (PFLU_0337).

[Compounds on the reference map, across all species]
CO2; Ammonia; Pyruvate; Glycine; Glyoxylate; L-Aspartate; L-Serine; L-Tryptophan; L-Cysteine; Tetrahydrofolate; 2-Oxobutanoate; Choline; 5,10-Methylenetetrahydrofolate; Hydroxypyruvate; L-Threonine; 3-Phospho-D-glycerate; Sarcosine; D-Glycerate; L-Homoserine; Creatine; 5-Aminolevulinate; L-Aspartate 4-semialdehyde; Methylglyoxal; Betaine aldehyde; Guanidinoacetate; 2-Phospho-D-glycerate; Betaine; D-Serine; 1,3-Diaminopropane; O-Phospho-L-serine; N,N-Dimethylglycine; O-Phospho-L-homoserine; [Protein]-S8-aminomethyldihydrolipoyllysine; Aminoacetone; Lipoylprotein; L-Cystathionine; Phosphatidylserine; Dihydrolipoylprotein; 4-Phospho-L-aspartate; (R)-1-Aminopropan-2-ol; 3-Phosphonooxypyruvate; L-2,4-Diaminobutanoate; L-2-Amino-3-oxobutanoic acid; L-Allothreonine; Ectoine; N(gamma)-Acetyldiaminobutyrate; 5-Hydroxyectoine; N(alpha)-Acetyl-L-2,4-diaminobutyrate

[Modules complete in this genome]
  Serine biosynthesis, glycerate-3P => serine (M00020)
  Cysteine biosynthesis, homocysteine + serine => cysteine (M00338)
  Threonine biosynthesis, aspartate => homoserine => threonine (M00018)
  Betaine biosynthesis, choline => betaine (M00555)
  Glycine cleavage system (M00621)
  Betaine degradation, bacteria, betaine => pyruvate (M00975)

[Related pathways]
  Glycolysis / Gluconeogenesis; Citrate cycle (TCA cycle); Purine metabolism; Alanine, aspartate and glutamate metabolism; Cysteine and methionine metabolism; Valine, leucine and isoleucine biosynthesis; Lysine biosynthesis; Arginine and proline metabolism; Cyanoamino acid metabolism; D-Amino acid metabolism; Glycerophospholipid metabolism; Pyruvate metabolism; Glyoxylate and dicarboxylate metabolism; Propanoate metabolism; Methane metabolism; Porphyrin metabolism; Sulfur metabolism
